(S)-allantoin degradation in Escherichia coli O83:H1 str. NRG 857C

Class: Nitrogen metabolism. Proteins placed by automatic annotation (unreviewed entries).

Sub-pathway: allantoate from (S)-allantoin
Step 1 of 1: allantoinase (EC 3.5.2.5). Genes: allB (NRG857_02420, A0A0H3EEL0)
  (S)-allantoin + H2O = allantoate + H(+) [RHEA:17029]

Not placed at a step:
Member: ureidoglycolate lyase (EC 4.3.2.3). Genes: allA (NRG857_02390, A0A0H3EGS0)
  (S)-ureidoglycolate = urea + glyoxylate [RHEA:11304]
